Transport, Outer Membrane Porin in Carboxydothermus hydrogenoformans Z 2901
Subsystem of EMBL GEMs Carboxydothermus hydrogenoformans Z 2901, a genome-scale metabolic model of Carboxydothermus hydrogenoformans Z 2901. It holds 65 reactions and 1 gene.
The model file names no subsystems; reactions are grouped by the subsystem or pathway that their identifiers have in BiGG, VMH, KEGG or MetaCyc, so a group may be only a fragment of its pathway.

1. 23cAMP transport via diffusion (extracellular to periplasm)
   2',3'-Cyclic AMP [extracellular space] <=> 2',3'-Cyclic AMP [periplasm]

2. 23cCMP transport via diffusion (extracellular to periplasm)
   2',3'-Cyclic CMP [extracellular space] <=> 2',3'-Cyclic CMP [periplasm]

3. 23cGMP transport via diffusion (extracellular to periplasm)
   2',3'-Cyclic GMP [extracellular space] <=> 2',3'-Cyclic GMP [periplasm]

4. 23cUMP transport via diffusion (extracellular to periplasm)
   2',3'-Cyclic UMP [extracellular space] <=> 2',3'-Cyclic UMP [periplasm]

5. LalaDgluMdap (tripeptide) transport via diffusion (extracellular to periplasm)
   L-alanine-D-glutamate-meso-2,6-diaminoheptanedioate [extracellular space] <=> L-alanine-D-glutamate-meso-2,6-diaminoheptanedioate [periplasm]

6. 4-hydroxy-benzyl alcohol transport via diffusion (extracellular to periplasm)
   4-Hydroxy-benzyl alcohol [extracellular space] <=> 4-Hydroxy-benzyl alcohol [periplasm]
   Genes: WP_011343887.1

7. Acetate transport via diffusion (extracellular to periplasm)
   Acetate [extracellular space] <=> Acetate [periplasm]
   Genes: WP_011343887.1

8. Adenine transport via diffusion (extracellular to periplasm)
   Adenine [extracellular space] <=> Adenine [periplasm]

9. L-alanine transport via diffusion (extracellular to periplasm)
   L-Alanine [extracellular space] <=> L-Alanine [periplasm]

10. GlcNAc-anhMurNAc transport via diffusion (extracellular to periplasm)
   N-Acetyl-D-glucosamine(anhydrous)N-Acetylmuramic acid [extracellular space] <=> N-Acetyl-D-glucosamine(anhydrous)N-Acetylmuramic acid [periplasm]

11. Arsenite transport via diffusion (extracellular to periplasm)
   Arsenite [extracellular space] <=> Arsenite [periplasm]

12. Beta-alanine transport via diffusion (extracellular to periplasm)
   Beta-Alanine [extracellular space] <=> Beta-Alanine [periplasm]

13. Butyrate transport via diffusion (extracellular to periplasm)
   Butyrate (n-C4:0) [extracellular space] <=> Butyrate (n-C4:0) [periplasm]
   Genes: WP_011343887.1

14. Calcium (Ca+2) transport via diffusion (extracellular to periplasm), EC 3.6.3.8
   Calcium [extracellular space] <=> Calcium [periplasm]
   Genes: WP_011343887.1

15. Cadmium (Cd+2) transport via diffusion (extracellular to periplasm)
   Cadmium [extracellular space] <=> Cadmium [periplasm]
   Genes: WP_011343887.1

16. Chloride (Cl-1) transport via diffusion (extracellular to periplasm)
   Chloride [extracellular space] <=> Chloride [periplasm]
   Genes: WP_011343887.1

17. CO2 transport via diffusion (extracellular to periplasm)
   CO2 [extracellular space] <=> CO2 [periplasm]
   Genes: WP_011343887.1

18. Cobalt (Co+2) transport via diffusion (extracellular to periplasm)
   Co2+ [extracellular space] <=> Co2+ [periplasm]
   Genes: WP_011343887.1

19. Copper (Cu+2) transport via diffusion (extracellular to periplasm)
   Cu2+ [extracellular space] <=> Cu2+ [periplasm]
   Genes: WP_011343887.1

20. L-cysteine transport via diffusion (extracellular to periplasm)
   L-Cysteine [extracellular space] <=> L-Cysteine [periplasm]

21. Cytidine transport via diffusion (extracellular to periplasm)
   Cytidine [extracellular space] <=> Cytidine [periplasm]

22. Decanoate transport via diffusion (extracellular to periplasm)
   Decanoate (n-C10:0) [extracellular space] <=> Decanoate (n-C10:0) [periplasm]

23. 2-dehydro-3-deoxy-D-gluconate transport via diffusion (extracellular to periplasm)
   2-Dehydro-3-deoxy-D-gluconate [extracellular space] <=> 2-Dehydro-3-deoxy-D-gluconate [periplasm]

24. D-lactate transport via diffusion (extracellular to periplasm)
   D-Lactate [extracellular space] <=> D-Lactate [periplasm]

25. D-serine transport via diffusion (extracellular to periplasm)
   D-Serine [extracellular space] <=> D-Serine [periplasm]

26. Ethanol transport via diffusion (extracellular to periplasm)
   Ethanol [extracellular space] <=> Ethanol [periplasm]
   Genes: WP_011343887.1

27. Iron (II) transport via diffusion (extracellular to periplasm)
   Fe2+ [extracellular space] <=> Fe2+ [periplasm]
   Genes: WP_011343887.1

28. Iron (III) transport via diffusion (extracellular to periplasm)
   Fe3+ [extracellular space] <=> Fe3+ [periplasm]
   Genes: WP_011343887.1

29. Formate transport via diffusion (extracellular to periplasm)
   Formate [extracellular space] <=> Formate [periplasm]
   Genes: WP_011343887.1

30. Glycero-3-phosphoethanolamine transport via diffusion (extracellular to periplasm)
   Sn-Glycero-3-phosphoethanolamine [extracellular space] <=> Sn-Glycero-3-phosphoethanolamine [periplasm]

31. D-glucuronat transport via diffusion (extracellular to periplasm)
   D-Glucuronate [extracellular space] <=> D-Glucuronate [periplasm]
   Genes: WP_011343887.1

32. Glycerol transport via diffusion (extracellular to periplasm)
   Glycerol [extracellular space] <=> Glycerol [periplasm]
   Genes: WP_011343887.1

33. Glycine transport via diffusion (extracellular to periplasm)
   Glycine [extracellular space] <=> Glycine [periplasm]

34. Guanosine transport via diffusion (extracellular to periplasm)
   Guanosine [extracellular space] <=> Guanosine [periplasm]

35. H2O transport via diffusion (extracellular to periplasm)
   H2O [extracellular space] <=> H2O [periplasm]
   Genes: WP_011343887.1 (can also be spontaneous)

36. H2s transport via diffusion (extracellular to periplasm)
   Hydrogen sulfide [extracellular space] <=> Hydrogen sulfide [periplasm]

37. Hydrogen transport via diffusion (extracellular to periplasm)
   H2 [extracellular space] <=> H2 [periplasm]
   Genes: WP_011343887.1

38. Mercury (Hg+2) transport via diffusion (extracellular to periplasm)
   Hg2+ [extracellular space] <=> Hg2+ [periplasm]

39. Proton transport via diffusion (extracellular to periplasm)
   H+ [extracellular space] <=> H+ [periplasm]
   Genes: WP_011343887.1

40. Hexanoate transport via diffusion (extracellular to periplasm)
   Hexanoate (n-C6:0) [extracellular space] <=> Hexanoate (n-C6:0) [periplasm]

41. Hypoxanthine transport via diffusion (extracellular to periplasm)
   Hypoxanthine [extracellular space] <=> Hypoxanthine [periplasm]
   Genes: WP_011343887.1

42. L-isoleucine transport via diffusion (extracellular to periplasm)
   L-Isoleucine [extracellular space] <=> L-Isoleucine [periplasm]
   Genes: WP_011343887.1

43. L-leucine transport via diffusion (extracellular to periplasm)
   L-Leucine [extracellular space] <=> L-Leucine [periplasm]
   Genes: WP_011343887.1

44. L-lactate transport via diffusion (extracellular to periplasm)
   L-Lactate [extracellular space] <=> L-Lactate [periplasm]

45. Methanol transport via diffusion (extracellular to periplasm)
   Methanol [extracellular space] <=> Methanol [periplasm]
   Genes: WP_011343887.1

46. Magnesium (Mg+2) transport via diffusion (extracellular to periplasm)
   Magnesium [extracellular space] <=> Magnesium [periplasm]
   Genes: WP_011343887.1

47. Manganese (Mn+2) transport via diffusion (extracellular to periplasm)
   Mn2+ [extracellular space] <=> Mn2+ [periplasm]
   Genes: WP_011343887.1

48. Molybdate transport via diffusion (extracellular to periplasm)
   Molybdate [extracellular space] <=> Molybdate [periplasm]
   Genes: WP_011343887.1

49. Nitrious oxide transport via diffusion (extracellular to periplasm)
   Nitrous oxide [extracellular space] <=> Nitrous oxide [periplasm]

50. Sodium transport via diffusion (extracellular to periplasm)
   Sodium [extracellular space] <=> Sodium [periplasm]
   Genes: WP_011343887.1

51. Ammonia transport via diffusion (extracellular to periplasm)
   Ammonium [extracellular space] <=> Ammonium [periplasm]
   Genes: WP_011343887.1 (can also be spontaneous)

52. Nickel transport via diffusion (extracellular to periplasm)
   Nickel [extracellular space] <=> Nickel [periplasm]
   Genes: WP_011343887.1

53. Nitrite transport via diffusion (extracellular to periplasm)
   Nitrite [extracellular space] <=> Nitrite [periplasm]
   Genes: WP_011343887.1

54. Nitrate transport via diffusion (extracellular to periplasm)
   Nitrate [extracellular space] <=> Nitrate [periplasm]
   Genes: WP_011343887.1

55. Octanoate transport via diffusion (extracellular to periplasm)
   Octanoate (n-C8:0) [extracellular space] <=> Octanoate (n-C8:0) [periplasm]

56. Phosphate transport via diffusion (extracellular to periplasm)
   Phosphate [extracellular space] <=> Phosphate [periplasm]
   Genes: WP_011343887.1

57. Propionate transport via diffusion
   Propionate (n-C3:0) [extracellular space] <=> Propionate (n-C3:0) [periplasm]
   Genes: WP_011343887.1

58. Pyruvate transport via diffusion (extracellular to periplasm)
   Pyruvate [extracellular space] <=> Pyruvate [periplasm]
   Genes: WP_011343887.1

59. Sulfite transport via diffusion (extracellular to periplasm)
   Sulfite [extracellular space] <=> Sulfite [periplasm]
   Genes: WP_011343887.1

60. Sulfate transport via diffusion (extracellular to periplasm)
   Sulfate [extracellular space] <=> Sulfate [periplasm]
   Genes: WP_011343887.1

61. Thiosulfate transport via diffusion (extracellular to periplasm)
   Thiosulfate [extracellular space] <=> Thiosulfate [periplasm]
   Genes: WP_011343887.1

62. Uracil transport via diffusion (extracellular to periplasm)
   Uracil [extracellular space] <=> Uracil [periplasm]

63. L-valine transport via diffusion (extracellular to periplasm)
   L-Valine [extracellular space] <=> L-Valine [periplasm]
   Genes: WP_011343887.1

64. L-xylulose transport via diffusion (extracellular to periplasm)
   L-Xylulose [extracellular space] <=> L-Xylulose [periplasm]

65. Zinc (Zn+2) transport via diffusion (extracellular to periplasm)
   Zinc [extracellular space] <=> Zinc [periplasm]
   Genes: WP_011343887.1